Organism: Dysgonomonas HDW5A, genome GCF_011299555.1 (Bacteroidota); 8 of 9 orthologous groups of one pathway present.

- FolE, GTP cyclohydrolase I (COG0302; EC 3.5.4.16): G7050_RS06350 (WP_166112778.1, 191 aa)
- NIF3, GTP cyclohydrolase II (COG0327; EC 3.5.4.16): G7050_RS10220 (WP_166117697.1, 365 aa)
- PhoA, Alkaline phosphatase (COG1785; EC 3.1.3.1): G7050_RS03985 (WP_166111515.1, 548 aa), G7050_RS14385 (WP_166116641.1, 655 aa)
- FolB, Dihydroneopterin aldolase (COG1539; EC 4.1.2.25): G7050_RS04030 (WP_166111539.1, 117 aa)
- FolK, 7,8-dihydro-6-hydroxymethylpterin-pyrophosphokinase (COG0801; EC 2.7.6.3): G7050_RS12120 (WP_166115722.1, 161 aa), G7050_RS16740 (WP_166117410.1, 133 aa)
- FolP, Dihydropteroate synthase (COG0294; EC 2.5.1.15): G7050_RS00770 (WP_166109777.1, 278 aa)
- FolC, Folylpolyglutamate synthase/Dihydrofolate synthase (COG0285; EC 6.3.2.12;EC 6.3.2.17): G7050_RS04160 (WP_166111610.1, 428 aa)
- FolA, Dihydrofolate reductase (COG0262; EC 1.5.1.3): G7050_RS10340 (WP_166114903.1, 165 aa)
Not found in this genome: FolE2 (COG1469)

Pathway or system: Folate biosynthesis.
